# Protein homeostasis > protein quality control > plastidial Hsp70 chaperone system > co-chaperone (Hsp40)

Organism: Hordeum vulgare
Source: MapMan bin assignment (PLAZA 5.0)

Genes assigned to this bin (3):
- Horvu_MOREX_4H01G377800
- Horvu_MOREX_6H01G556500
- Horvu_MOREX_5H01G208100

Identifier: 19.1.4.2
Parent bin: Protein homeostasis > protein quality control > plastidial Hsp70 chaperone system
